RNA biosynthesis > transcriptional regulation > transcriptional repression > PPD-KIX repressor complex > component KIX
Beta vulgaris, MapMan bin assignment (PLAZA 5.0)

Identifier: 15.5.51.7.2
Parent bin: RNA biosynthesis > transcriptional regulation > transcriptional repression > PPD-KIX repressor complex

Genes assigned to this bin (2):
- EL10Ac2g04233
- EL10Ac8g18693
